Pathway: Tropane, piperidine and pyridine alkaloid biosynthesis - Mangifera indica (mango)
KEGG pathway minc00960
Organism: Mangifera indica (mango) (Eukaryotes > Plants > Eudicots > Sumac family)
Projected from a reference pathway through KEGG orthologs, so not all of it need apply to this organism.
Class: Metabolism > Biosynthesis of other secondary metabolites

[Reactions]
  Cadaverine => 5-Aminopentanal. Cadaverine + H2O + Oxygen <=> 5-Aminopentanal + Ammonia + Hydrogen peroxide (R06740, EC 1.4.3.21). Catalysed by primary-amine oxidase: 123210564, 123211544, 123211846, 123213509, 123216297.
  Phenylpyruvate => Phenyllactate. Phenyllactate + NAD+ <=> Phenylpyruvate + NADH + H+ (R01370, EC 1.1.1.237). Catalysed by hydroxyphenylpyruvate reductase: 123219074.
  Phenylpyruvate => Phenyllactate. Phenyllactate + NADP+ <=> Phenylpyruvate + NADPH + H+ (R01371, EC 1.1.1.237). Catalysed by hydroxyphenylpyruvate reductase: 123219074.
  L-Phenylalanine <=> Phenylpyruvate. L-Phenylalanine + 2-Oxoglutarate <=> Phenylpyruvate + L-Glutamate (R00694, EC 2.6.1.1, 2.6.1.5, 2.6.1.9). Catalysed by aspartate aminotransferase, chloroplastic: 123194583; tyrosine aminotransferase: 123195565, 123195581, 123195582, 123195583, 123195584, 123200913, 123219249; histidinol-phosphate aminotransferase: 123209468, 123224678; aspartate aminotransferase, cytoplasmic: 123194656, 123194659, 123195032; aspartate aminotransferase, mitochondrial: 123195546, 123229740; bifunctional aspartate aminotransferase and glutamate/aspartate-prephenate aminotransferase: 123199312, 123229657.
  N-Methylputrescine => 1-Methylpyrrolinium. N-Methylputrescine + Oxygen + H+ <=> 1-Methylpyrrolinium + Hydrogen peroxide + Ammonia (R04027, EC 1.4.3.21). Catalysed by primary-amine oxidase: 123210564, 123211544, 123211846, 123213509, 123216297.
  Tropinone => Tropine. Tropine + NADP+ <=> Tropinone + NADPH + H+ (R02832, EC 1.1.1.206). Catalysed by tropinone reductase I: 123193002, 123193003, 123202064, 123202075, 123202076, 123208341, 123208343, 123208344, 123214503, 123214515, 123214524, 123214536, 123225515.

[Other genes on the map]
  123195779: chalcone synthase-like [K00660; EC 2.3.1.74]
  123196014: chalcone synthase-like [K00660; EC 2.3.1.74]
  123196898: chalcone synthase 2 [K00660; EC 2.3.1.74]
  123203564: chalcone synthase 2-like [K00660; EC 2.3.1.74]
  123210196: chalcone synthase 1-like [K00660; EC 2.3.1.74]
  123210197: chalcone synthase 1-like [K00660; EC 2.3.1.74]
  123210199: chalcone synthase 1-like [K00660; EC 2.3.1.74]
  123210200: chalcone synthase 1-like [K00660; EC 2.3.1.74]
  123210201: chalcone synthase 1-like [K00660; EC 2.3.1.74]
  123210440: chalcone synthase 1-like [K00660; EC 2.3.1.74]
  123211678: chalcone synthase 1-like [K00660; EC 2.3.1.74]
  123211679: chalcone synthase 1-like [K00660; EC 2.3.1.74]
  123220371: chalcone synthase-like [K00660; EC 2.3.1.74]
  123221035: chalcone synthase 1 [K00660; EC 2.3.1.74]
  123221036: chalcone synthase 1-like [K00660; EC 2.3.1.74]
  123221037: chalcone synthase-like [K00660; EC 2.3.1.74]
  123221038: chalcone synthase 1-like [K00660; EC 2.3.1.74]
  123221039: chalcone synthase 1-like [K00660; EC 2.3.1.74]
  123221040: chalcone synthase 1-like [K00660; EC 2.3.1.74]
  123221042: chalcone synthase J-like [K00660; EC 2.3.1.74]
  123221909: chalcone synthase 2-like [K00660; EC 2.3.1.74]
  123222546: chalcone synthase 2-like [K00660; EC 2.3.1.74]
  123229290: chalcone synthase J-like [K00660; EC 2.3.1.74]

[Compounds on the reference map, across all species]
L-Lysine; L-Phenylalanine; Putrescine; Phenylpyruvate; Nicotinate; L-Isoleucine; L-Pipecolate; (S)-2,3,4,5-Tetrahydropyridine-2-carboxylate; Tropine; Nicotine; Tropinone; N-Methylnicotinate; Cocaine; Tropate; Atropine; Cadaverine; Piperidine; Scopolamine; L-Hyoscyamine; Pseudotropine; 13-Hydroxylupanine; N-Methylputrescine; 6-Amino-2-oxohexanoate; (6S)-Hydroxyhyoscyamine; Piperine; L-2-Aminoadipate 6-semialdehyde; Delta1-Piperideine-2-carboxylate; 13-(2-Methylcrotonoyl)oxylupanine; Phenyllactate; Senecionine; Retronecine; 1-Methylpyrrolinium; Hygrine; Anabasine; Piperideine; Pelletierine; L-(+)-Anaferine; N-Methylpelletierine; Slaframine; sym-Homospermidine; Cuscohygrine; Nornicotine; Lobeline; Anatabine; Lobelanine; (-)-Sedamine; Swainsonine; Cytisine; Lupanine; Lupinine; (-)-Sparteine; Calystegin A3; Ecgonine; Littorine; Pseudopelletierine; Trachelanthamidine; Ecgonine methyl ester; Pseudoecgonine; Pseudoecgonyl-CoA; Acetyltropine; Acetylpseudotropine; Anatalline; 5-Aminopentanal; Senecionine N-oxide; (R)-Phenyllactyl-CoA; 3,6-Dihydronicotinic acid; 1-Indolizidinone; 3,6-Dihydropyridine; 17-Oxosparteine; 4-(1-Methyl-2-pyrrolidinyl)-3-oxobutanoate; Phenyllactylglucose; Hyoscyamine aldehyde

[Related pathways]
  Lysine biosynthesis; Arginine and proline metabolism; Phenylalanine metabolism; Phenylalanine, tyrosine and tryptophan biosynthesis; Nicotinate and nicotinamide metabolism; Biotin metabolism
